One subsystem of Path2Models BMID000000142843, a genome-scale metabolic model of Burkholderia multivorans (strain ATCC 17616 / 249): 4 reactions and 5 genes.
The model assigns no subsystems; reactions are grouped by the KEGG pathway of their KEGG reaction, so a group may be only a fragment of its pathway. Arrows are two-way because the pipeline did not curate directions.

reaction | equation | compartment | EC | gene rule | PMID
Geranylgeranyl-diphosphate:geranylgeranyl-diphosphate geranylgeranyltransferase | 2 Geranylgeranyl diphosphate <=> diphosphate(3-) + (1R,2R,3R)-prephytoene diphosphate | intracellular | 2.5.1.32, 2.5.1.99 | BMULJ_01909 or BMULJ_05351 or MetaCyc_GIYO_5347_MONOMER or MetaCyc_GIYO_1907_MONOMER | -
prephytoene diphosphate:geranylgeranyl-diphosphate geranylgeranyltransferase | diphosphate(3-) + 15-cis-phytoene <=> (1R,2R,3R)-prephytoene diphosphate | intracellular | 2.5.1.32 | BMULJ_01909 or BMULJ_05351 or MetaCyc_GIYO_5347_MONOMER or MetaCyc_GIYO_1907_MONOMER | -
prephytoene diphosphate:geranylgeranyl-diphosphate geranylgeranyltransferase | diphosphate(3-) + all-trans-phytoene <=> (1R,2R,3R)-prephytoene diphosphate | intracellular | 2.5.1.32, 2.5.1.99 | BMULJ_01909 or BMULJ_05351 or MetaCyc_GIYO_5347_MONOMER or MetaCyc_GIYO_1907_MONOMER | -
farnesyl-diphosphate:farnesyl-diphosphate farnesyltransferase | 2 Farnesyl diphosphate <=> diphosphate(3-) + presqualene diphosphate | intracellular | 2.5.1.-, 2.5.1.103, 2.5.1.21, 2.5.1.96 | BMULJ_04178 | -

Genes: BMULJ_01909, BMULJ_05351, MetaCyc_GIYO_5347_MONOMER, MetaCyc_GIYO_1907_MONOMER, BMULJ_04178

Subsystem: Carotenoid biosynthesis